One subsystem of Aliivibrio_sp__A23_bc67__testmultiplegenomes_RAST_fbamodel_SEED_model (TheMEMOLab/SalmonMicrobialGenomeAtlas_SMGA), a genome-scale metabolic model of Aliivibrio sp.: 76 reactions and 62 genes.
The model file names no subsystems; reactions are grouped by the subsystem or pathway that their identifiers have in BiGG, VMH, KEGG or MetaCyc, so a group may be only a fragment of its pathway.

- ATP + AMP + H+ ⇌ 2 ADP in the cytosol_0. ATP:AMP phosphotransferase (EC 2.7.4.3), encoded by Aliivibrio_sp._A23_bc67__testmultiplegenomes.RAST.CDS.2228.
- ATP + Sulfate ⇌ PPi + APS in the cytosol_0. ATP:sulfate adenylyltransferase (EC 2.7.7.4), encoded by Aliivibrio_sp._A23_bc67__testmultiplegenomes.RAST.CDS.2726 or Aliivibrio_sp._A23_bc67__testmultiplegenomes.RAST.CDS.2725.
- ATP + APS → ADP + 3-phosphoadenylylsulfate + H+ in the cytosol_0. ATP:adenylylsulfate 3'-phosphotransferase (EC 2.7.1.25), encoded by Aliivibrio_sp._A23_bc67__testmultiplegenomes.RAST.CDS.2723.
- H2O + XTP → PPi + 2 H+ + XMP in the cytosol_0. XTP pyrophosphohydrolase (EC 3.6.1.-, 3.6.1.19, 3.6.1.66), encoded by Aliivibrio_sp._A23_bc67__testmultiplegenomes.RAST.CDS.2620.
- H2O + ATP + L-Glutamine + XMP → PPi + AMP + L-Glutamate + 3 H+ + GMP in the cytosol_0. Xanthosine-5'-phosphate:L-glutamine amido-ligase (AMP-forming) (EC 6.3.5.2), encoded by Aliivibrio_sp._A23_bc67__testmultiplegenomes.RAST.CDS.2398 or Aliivibrio_sp._A23_bc67__testmultiplegenomes.RAST.CDS.2398.
- NADPH + 2 H+ + GMP → NADP + NH3 + IMP in the cytosol_0. inosine 5 phosphate NADP plus oxidoreductase aminating (EC 1.6.6.8, 1.7.1.7), encoded by Aliivibrio_sp._A23_bc67__testmultiplegenomes.RAST.CDS.2838.
- GTP + L-Aspartate + IMP → Phosphate + GDP + 2 H+ + Adenylosuccinate in the cytosol_0. IMP:L-aspartate ligase (GDP-forming) (EC 6.3.4.4), encoded by Aliivibrio_sp._A23_bc67__testmultiplegenomes.RAST.CDS.484 or Aliivibrio_sp._A23_bc67__testmultiplegenomes.RAST.CDS.1941.
- Adenylosuccinate ⇌ AMP + Fumarate in the cytosol_0. N6 1 2 dicarboxyethylAMP AMP lyase fumarate forming (EC 4.3.2.2), encoded by Aliivibrio_sp._A23_bc67__testmultiplegenomes.RAST.CDS.1008 or Aliivibrio_sp._A23_bc67__testmultiplegenomes.RAST.CDS.1008.
- SAICAR ⇌ H+ + Fumarate + AICAR in the cytosol_0. 1 5 Phosphoribosyl 5 amino 4 N succinocarboxamide imidazole AMP lyase (EC 4.3.2.2), encoded by Aliivibrio_sp._A23_bc67__testmultiplegenomes.RAST.CDS.1008.
- PPi + H+ + AICAR ⇌ PRPP + 5-Amino-4-imidazolecarboxyamide in the cytosol_0. 1 5 Phosphoribosyl 5 amino 4 imidazolecarboxamide pyrophosphate phosphoribosyltransferase (EC 2.4.2.7), encoded by Aliivibrio_sp._A23_bc67__testmultiplegenomes.RAST.CDS.1119.
- PRPP + HYXN → PPi + H+ + IMP in the cytosol_0. IMP diphosphate phospho D ribosyltransferase (EC 2.4.2.8), encoded by Aliivibrio_sp._A23_bc67__testmultiplegenomes.RAST.CDS.624.
- H2O + IMP → Phosphate + Inosine in the cytosol_0. Inosine 5'-monophosphate phosphohydrolase (EC 3.1.3.5, 3.1.3.99), encoded by Aliivibrio_sp._A23_bc67__testmultiplegenomes.RAST.CDS.727 or (Aliivibrio_sp._A23_bc67__testmultiplegenomes.RAST.CDS.1352 or Aliivibrio_sp._A23_bc67__testmultiplegenomes.RAST.CDS.2242 or Aliivibrio_sp._A23_bc67__testmultiplegenomes.RAST.CDS.3242) or (Aliivibrio_sp._A23_bc67__testmultiplegenomes.RAST.CDS.727 or Aliivibrio_sp._A23_bc67__testmultiplegenomes.RAST.CDS.189).
- Phosphate + Inosine ⇌ HYXN + Ribose 1-phosphate in the cytosol_0. inosine phosphate alpha D ribosyltransferase (EC 2.4.2.1, 2.4.2.15), encoded by Aliivibrio_sp._A23_bc67__testmultiplegenomes.RAST.CDS.2524 or Aliivibrio_sp._A23_bc67__testmultiplegenomes.RAST.CDS.3236.
- Phosphate + Deoxyinosine ⇌ HYXN + deoxyribose-1-phosphate in the cytosol_0. Deoxyinosine:orthophosphate ribosyltransferase (EC 2.4.2.1, 2.4.2.4), encoded by Aliivibrio_sp._A23_bc67__testmultiplegenomes.RAST.CDS.2524 or Aliivibrio_sp._A23_bc67__testmultiplegenomes.RAST.CDS.3236.
- Phosphate + Deoxyadenosine ⇌ Adenine + deoxyribose-1-phosphate in the cytosol_0. Deoxyadenosine:orthophosphate ribosyltransferase (EC 2.4.2.1), encoded by Aliivibrio_sp._A23_bc67__testmultiplegenomes.RAST.CDS.3236 or Aliivibrio_sp._A23_bc67__testmultiplegenomes.RAST.CDS.2524.
- PRPP + Adenine → PPi + AMP + H+ in the cytosol_0. AMP diphosphate phospho D ribosyltransferase (EC 2.4.2.7, 2.4.2.8), encoded by Aliivibrio_sp._A23_bc67__testmultiplegenomes.RAST.CDS.1119.
- Phosphate + Adenosine ⇌ Adenine + Ribose 1-phosphate in the cytosol_0. Adenosine phosphate alpha D ribosyltransferase (EC 2.4.2.1), encoded by Aliivibrio_sp._A23_bc67__testmultiplegenomes.RAST.CDS.3236 or Aliivibrio_sp._A23_bc67__testmultiplegenomes.RAST.CDS.2524.
- Phosphate + Guanosine ⇌ Guanine + Ribose 1-phosphate in the cytosol_0. guanosine phosphate alpha D ribosyltransferase (EC 2.4.2.1, 2.4.2.15), encoded by Aliivibrio_sp._A23_bc67__testmultiplegenomes.RAST.CDS.3236 or Aliivibrio_sp._A23_bc67__testmultiplegenomes.RAST.CDS.2524.
- PRPP + Guanine → PPi + H+ + GMP in the cytosol_0. GMP diphosphate 5 phospho alpha D ribosyltransferase (EC 2.4.2.22, 2.4.2.7, 2.4.2.8), encoded by Aliivibrio_sp._A23_bc67__testmultiplegenomes.RAST.CDS.624 or Aliivibrio_sp._A23_bc67__testmultiplegenomes.RAST.CDS.2282.
- H2O + GMP → Phosphate + Guanosine in the cytosol_0. Guanosine 5'-monophosphate phosphohydrolase (EC 3.1.3.5), encoded by Aliivibrio_sp._A23_bc67__testmultiplegenomes.RAST.CDS.727 or (Aliivibrio_sp._A23_bc67__testmultiplegenomes.RAST.CDS.1352 or Aliivibrio_sp._A23_bc67__testmultiplegenomes.RAST.CDS.2242 or Aliivibrio_sp._A23_bc67__testmultiplegenomes.RAST.CDS.3242) or (Aliivibrio_sp._A23_bc67__testmultiplegenomes.RAST.CDS.189 or Aliivibrio_sp._A23_bc67__testmultiplegenomes.RAST.CDS.727).
- ATP + Guanosine → ADP + H+ + GMP in the cytosol_0. ATP guanosine 5 phosphotransferase (EC 2.7.1.73), encoded by Aliivibrio_sp._A23_bc67__testmultiplegenomes.RAST.CDS.2106 or Aliivibrio_sp._A23_bc67__testmultiplegenomes.RAST.CDS.2837.
- ATP + H+ + GMP ⇌ ADP + GDP in the cytosol_0. ATP GMP phosphotransferase (EC 2.7.4.8), encoded by Aliivibrio_sp._A23_bc67__testmultiplegenomes.RAST.CDS.140.
- Phosphate + Deoxyguanosine ⇌ Guanine + deoxyribose-1-phosphate in the cytosol_0. Deoxyguanosine:orthophosphate ribosyltransferase (EC 2.4.2.1, 2.4.2.4), encoded by Aliivibrio_sp._A23_bc67__testmultiplegenomes.RAST.CDS.2524 or Aliivibrio_sp._A23_bc67__testmultiplegenomes.RAST.CDS.3236.
- Phosphate + Xanthosine ⇌ XAN + Ribose 1-phosphate in the cytosol_0. Xanthosine:orthophosphate ribosyltransferase (EC 2.4.2.-, 2.4.2.1), encoded by Aliivibrio_sp._A23_bc67__testmultiplegenomes.RAST.CDS.3236 or Aliivibrio_sp._A23_bc67__testmultiplegenomes.RAST.CDS.2524.
- PRPP + XAN → PPi + H+ + XMP in the cytosol_0. XMP:pyrophosphate phosphoribosyltransferase (EC 2.4.2.22, 2.4.2.8), encoded by Aliivibrio_sp._A23_bc67__testmultiplegenomes.RAST.CDS.2282.
- H2O + XMP → Phosphate + Xanthosine in the cytosol_0. Xanthosine 5'-phosphate phosphohydrolase (EC 3.1.3.5), encoded by Aliivibrio_sp._A23_bc67__testmultiplegenomes.RAST.CDS.727 or (Aliivibrio_sp._A23_bc67__testmultiplegenomes.RAST.CDS.1352 or Aliivibrio_sp._A23_bc67__testmultiplegenomes.RAST.CDS.2242 or Aliivibrio_sp._A23_bc67__testmultiplegenomes.RAST.CDS.3242) or (Aliivibrio_sp._A23_bc67__testmultiplegenomes.RAST.CDS.727 or Aliivibrio_sp._A23_bc67__testmultiplegenomes.RAST.CDS.189).
- H2O + NAD + IMP ⇌ NADH + H+ + XMP in the cytosol_0. IMP:NAD+ oxidoreductase (EC 1.1.1.205), encoded by Aliivibrio_sp._A23_bc67__testmultiplegenomes.RAST.CDS.2399.
- ATP + Inosine → ADP + H+ + IMP in the cytosol_0. ATP:inosine 5'-phosphotransferase (EC 2.7.1.73), encoded by Aliivibrio_sp._A23_bc67__testmultiplegenomes.RAST.CDS.2837 or Aliivibrio_sp._A23_bc67__testmultiplegenomes.RAST.CDS.2106.
- H2O + IMP ⇌ FAICAR in the cytosol_0. IMP 1,2-hydrolase (decyclizing) (EC 2.1.2.3, 3.5.4.10), encoded by Aliivibrio_sp._A23_bc67__testmultiplegenomes.RAST.CDS.419.
- 10-Formyltetrahydrofolate + AICAR ⇌ Tetrahydrofolate + FAICAR in the cytosol_0. 10 Formyltetrahydrofolate 5 phosphoribosyl 5 amino 4 imidazolecarboxamide formyltransferase (EC 2.1.2.3), encoded by Aliivibrio_sp._A23_bc67__testmultiplegenomes.RAST.CDS.419.
- 10-Formyltetrahydrofolate + GAR ⇌ H+ + Tetrahydrofolate + N-Formyl-GAR in the cytosol_0. 10 Formyltetrahydrofolate 5 phosphoribosylglycinamide formyltransferase (EC 2.1.2.2), encoded by Aliivibrio_sp._A23_bc67__testmultiplegenomes.RAST.CDS.861.
- H2O + ATP + L-Glutamine + N-Formyl-GAR → ADP + Phosphate + L-Glutamate + H+ + 5'-Phosphoribosylformylglycinamidine in the cytosol_0. 5 Phosphoribosylformylglycinamide L glutamine amido ligase ADP forming (EC 6.3.5.3), encoded by Aliivibrio_sp._A23_bc67__testmultiplegenomes.RAST.CDS.2382 and Aliivibrio_sp._A23_bc67__testmultiplegenomes.RAST.CDS.2382.
- ATP + 5'-Phosphoribosylformylglycinamidine → ADP + Phosphate + H+ + AIR in the cytosol_0. 2 Formamido N1 5 phosphoribosylacetamidine cyclo ligase ADP forming (EC 6.3.3.1), encoded by Aliivibrio_sp._A23_bc67__testmultiplegenomes.RAST.CDS.862.
- ATP + H2CO3 + AIR → ADP + Phosphate + H+ + 5-phosphoribosyl-5-carboxyaminoimidazole in the cytosol_0. 5 amino 1 5 phospho D ribosylimidazole carbon dioxide ligase ADP forming (EC 6.3.4.18), encoded by Aliivibrio_sp._A23_bc67__testmultiplegenomes.RAST.CDS.286 or Aliivibrio_sp._A23_bc67__testmultiplegenomes.RAST.CDS.287.
- 5-phosphoribosyl-5-carboxyaminoimidazole ⇌ 5'-Phosphoribosyl-4-carboxy-5-aminoimidazole in the cytosol_0. 5-carboxyamino-1-(5-phospho-D-ribosyl)imidazole carboxymutase (EC 5.4.99.18), encoded by Aliivibrio_sp._A23_bc67__testmultiplegenomes.RAST.CDS.288.
- ATP + L-Aspartate + 5'-Phosphoribosyl-4-carboxy-5-aminoimidazole → ADP + Phosphate + H+ + SAICAR in the cytosol_0. 1 5 Phosphoribosyl 5 amino 4 carboxyimidazole L aspartate ligase ADP forming (EC 6.3.2.6), encoded by Aliivibrio_sp._A23_bc67__testmultiplegenomes.RAST.CDS.1367.
- H2O + L-Glutamine + PRPP → PPi + L-Glutamate + H+ + 5-Phosphoribosylamine in the cytosol_0. 5 phosphoribosylamine diphosphate phospho alpha D ribosyltransferase glutamate amidating (EC 2.4.2.14), encoded by Aliivibrio_sp._A23_bc67__testmultiplegenomes.RAST.CDS.1115.
- ATP + Glycine + 5-Phosphoribosylamine → ADP + Phosphate + H+ + GAR in the cytosol_0. 5-Phospho-D-ribosylamine:glycine ligase (ADP-forming) (EC 6.3.4.13), encoded by Aliivibrio_sp._A23_bc67__testmultiplegenomes.RAST.CDS.418.
- GTP + trdrd → H2O + dGTP + trdox in the cytosol_0. 2 Deoxyguanosine 5 triphosphate oxydized thioredoxin 2 oxidoreductase (EC 1.17.4.2), encoded by Aliivibrio_sp._A23_bc67__testmultiplegenomes.RAST.CDS.3383.
- Pyruvate + dGTP ⇌ Phosphoenolpyruvate + H+ + dGDP in the cytosol_0. dGTP pyruvate 2 O phosphotransferase (EC 2.7.1.40), encoded by Aliivibrio_sp._A23_bc67__testmultiplegenomes.RAST.CDS.545 or Aliivibrio_sp._A23_bc67__testmultiplegenomes.RAST.CDS.3090.
- Pyruvate + dATP ⇌ Phosphoenolpyruvate + H+ + dADP in the cytosol_0. dATP pyruvate 2 O phosphotransferase (EC 2.7.1.40), encoded by Aliivibrio_sp._A23_bc67__testmultiplegenomes.RAST.CDS.3090 or Aliivibrio_sp._A23_bc67__testmultiplegenomes.RAST.CDS.545.
- ATP + H+ + dAMP ⇌ ADP + dADP in the cytosol_0. ATP dAMP phosphotransferase (EC 2.7.4.11, 2.7.4.3), encoded by Aliivibrio_sp._A23_bc67__testmultiplegenomes.RAST.CDS.2228.
- ATP + dADP ⇌ ADP + dATP in the cytosol_0. ATP dADP phosphotransferase (EC 2.7.4.6), encoded by Aliivibrio_sp._A23_bc67__testmultiplegenomes.RAST.CDS.2411.
- ATP + H+ + dGMP ⇌ ADP + dGDP in the cytosol_0. ATP:(d)GMP phosphotransferase (EC 2.7.4.12, 2.7.4.8), encoded by Aliivibrio_sp._A23_bc67__testmultiplegenomes.RAST.CDS.140.
- ATP + dGDP ⇌ ADP + dGTP in the cytosol_0. ATP dGDP phosphotransferase (EC 2.7.4.6), encoded by Aliivibrio_sp._A23_bc67__testmultiplegenomes.RAST.CDS.2411.
- H2O + dGTP → PPi + 2 H+ + dGMP in the cytosol_0. 2 Deoxyguanosine 5 triphosphate diphosphohydrolase (EC 3.6.1.-, 3.6.1.19), encoded by Aliivibrio_sp._A23_bc67__testmultiplegenomes.RAST.CDS.720.
- H2O + dGMP → Phosphate + Deoxyguanosine in the cytosol_0. 2'-Deoxyguanosine 5'-monophosphate phosphohydrolase (EC 3.1.3.5), encoded by (Aliivibrio_sp._A23_bc67__testmultiplegenomes.RAST.CDS.189 or Aliivibrio_sp._A23_bc67__testmultiplegenomes.RAST.CDS.727) or Aliivibrio_sp._A23_bc67__testmultiplegenomes.RAST.CDS.727 or (Aliivibrio_sp._A23_bc67__testmultiplegenomes.RAST.CDS.1352 or Aliivibrio_sp._A23_bc67__testmultiplegenomes.RAST.CDS.2242 or Aliivibrio_sp._A23_bc67__testmultiplegenomes.RAST.CDS.3242).
- Triphosphate + Deoxyguanosine → dGTP + H2O in the cytosol_0. dGTP triphosphohydrolase (EC 3.1.5.1), encoded by unknown gene.
- 5-Hydroxy-2-oxo-4-ureido-2,5-dihydro-1H-imidazole-5-carboxylate → CO2 + (R)-Allantoin in the cytosol_0. rxn04457, encoded by unknown gene.
- ATP + GDP ⇌ ADP + GTP in the cytosol_0. ATP GDP phosphotransferase (EC 2.7.4.6), encoded by Aliivibrio_sp._A23_bc67__testmultiplegenomes.RAST.CDS.2411.
- H2O + AMP → Phosphate + Adenosine in the cytosol_0. Adenosine 5'-monophosphate phosphohydrolase (EC 3.1.3.5), encoded by Aliivibrio_sp._A23_bc67__testmultiplegenomes.RAST.CDS.727 or (Aliivibrio_sp._A23_bc67__testmultiplegenomes.RAST.CDS.3242 or Aliivibrio_sp._A23_bc67__testmultiplegenomes.RAST.CDS.1352 or Aliivibrio_sp._A23_bc67__testmultiplegenomes.RAST.CDS.2242).
- H2O + H+ + Adenosine → NH3 + Inosine in the cytosol_0. Adenosine aminohydrolase (EC 3.5.4.4), encoded by Aliivibrio_sp._A23_bc67__testmultiplegenomes.RAST.CDS.153.
- H2O + AppppA → 2 ADP in the cytosol_0. P1 P4 bis5 adenosyl tetraphosphate nucleotidebisphosphohydrolase (EC 3.6.1.41), encoded by Aliivibrio_sp._A23_bc67__testmultiplegenomes.RAST.CDS.2770.
- H2O + ADPribose → AMP + 2 H+ + ribose-5-phosphate in the cytosol_0. ADPribose ribophosphohydrolase (EC 3.6.1.-, 3.6.1.13, 3.6.1.21), encoded by Aliivibrio_sp._A23_bc67__testmultiplegenomes.RAST.CDS.571.
- ADP + trdrd → H2O + dADP + trdox in the cytosol_0. 2 Deoxyadenosine 5 diphosphate oxidized thioredoxin 2 oxidoreductase (EC 1.17.4.1), encoded by Aliivibrio_sp._A23_bc67__testmultiplegenomes.RAST.CDS.1778 or Aliivibrio_sp._A23_bc67__testmultiplegenomes.RAST.CDS.1777.
- Pyruvate + GTP → GDP + Phosphoenolpyruvate + H+ in the cytosol_0. GTP pyruvate 2 O phosphotransferase (EC 2.7.1.40), encoded by Aliivibrio_sp._A23_bc67__testmultiplegenomes.RAST.CDS.3090 or Aliivibrio_sp._A23_bc67__testmultiplegenomes.RAST.CDS.545.
- ATP + GTP → AMP + 2 H+ + Guanosine 5'-triphosphate,3'-diphosphate in the cytosol_0. ATP GTP 3 diphosphotransferase (EC 2.7.6.5), encoded by Aliivibrio_sp._A23_bc67__testmultiplegenomes.RAST.CDS.718 or Aliivibrio_sp._A23_bc67__testmultiplegenomes.RAST.CDS.142.
- H2O + Guanosine 5'-triphosphate,3'-diphosphate → Phosphate + H+ + Guanosine 3',5'-bis(diphosphate) in the cytosol_0. Guanosine 3'-diphosphate 5'-triphosphate 5'-phosphohydrolase (EC 3.6.1.11, 3.6.1.40), encoded by Aliivibrio_sp._A23_bc67__testmultiplegenomes.RAST.CDS.189.
- H2O + Guanosine 3',5'-bis(diphosphate) → PPi + GDP in the cytosol_0. guanosine 3 5 bisdiphosphate 3 diphosphohydrolase (EC 3.1.7.2), encoded by Aliivibrio_sp._A23_bc67__testmultiplegenomes.RAST.CDS.142.
- ATP → PPi + H+ + cAMP in the cytosol_0. ATP diphosphate lyase cyclizing 3 5 cyclic AMP forming (EC 4.6.1.1), encoded by Aliivibrio_sp._A23_bc67__testmultiplegenomes.RAST.CDS.177.
- H2O + cAMP ⇌ AMP + H+ in the cytosol_0. Adenosine 3',5'-phosphate 5'-nucleotidohydrolase (EC 3.1.4.17, 3.1.4.53), encoded by Aliivibrio_sp._A23_bc67__testmultiplegenomes.RAST.CDS.1688 or Aliivibrio_sp._A23_bc67__testmultiplegenomes.RAST.CDS.573.
- H2O + 2 H+ + Urea → CO2 + 2 NH3 in the cytosol_0. Urea amidohydrolase (EC 3.5.1.5), encoded by (Aliivibrio_sp._A23_bc67__testmultiplegenomes.RAST.CDS.2361 and Aliivibrio_sp._A23_bc67__testmultiplegenomes.RAST.CDS.2362 and Aliivibrio_sp._A23_bc67__testmultiplegenomes.RAST.CDS.2363 and Aliivibrio_sp._A23_bc67__testmultiplegenomes.RAST.CDS.2357) or (Aliivibrio_sp._A23_bc67__testmultiplegenomes.RAST.CDS.2360 and Aliivibrio_sp._A23_bc67__testmultiplegenomes.RAST.CDS.2358 and Aliivibrio_sp._A23_bc67__testmultiplegenomes.RAST.CDS.2359).
- H2O + 2',3'-Cyclic AMP → H+ + 3'-AMP in the cytosol_0. 2',3'-Cyclic AMP 3'-nucleotidohydrolase (EC 3.1.4.16), encoded by Aliivibrio_sp._A23_bc67__testmultiplegenomes.RAST.CDS.1352 or Aliivibrio_sp._A23_bc67__testmultiplegenomes.RAST.CDS.2729.
- H2O + 2',3'-Cyclic GMP → H+ + Gp in the cytosol_0. 2',3'-Cyclic GMP 3'-nucleotidohydrolase (EC 3.1.4.16), encoded by Aliivibrio_sp._A23_bc67__testmultiplegenomes.RAST.CDS.1352 or Aliivibrio_sp._A23_bc67__testmultiplegenomes.RAST.CDS.2729.
- H2O + GTP → Phosphate + GDP + H+ in the cytosol_0. GTP phosphohydrolase (vesicle-releasing) (EC 3.6.1.15, 3.6.1.5, 3.6.5.1), encoded by Aliivibrio_sp._A23_bc67__testmultiplegenomes.RAST.CDS.3705 or Aliivibrio_sp._A23_bc67__testmultiplegenomes.RAST.CDS.472.
- H2O + dAMP → Phosphate + Deoxyadenosine in the cytosol_0. 2'-Deoxyadenosine 5'-monophosphate phosphohydrolase (EC 3.1.3.5), encoded by (Aliivibrio_sp._A23_bc67__testmultiplegenomes.RAST.CDS.2242 or Aliivibrio_sp._A23_bc67__testmultiplegenomes.RAST.CDS.1352 or Aliivibrio_sp._A23_bc67__testmultiplegenomes.RAST.CDS.3242) or Aliivibrio_sp._A23_bc67__testmultiplegenomes.RAST.CDS.727 or (Aliivibrio_sp._A23_bc67__testmultiplegenomes.RAST.CDS.189 or Aliivibrio_sp._A23_bc67__testmultiplegenomes.RAST.CDS.727).
- H2O + H+ + Deoxyadenosine → NH3 + Deoxyinosine in the cytosol_0. Deoxyadenosine aminohydrolase (EC 3.5.4.4), encoded by Aliivibrio_sp._A23_bc67__testmultiplegenomes.RAST.CDS.153.
- H2O + GTP → PPi + 2 H+ + GMP in the cytosol_0. GTP diphosphohydrolase diphosphate forming (EC 3.6.1.19, 3.6.1.8), encoded by Aliivibrio_sp._A23_bc67__testmultiplegenomes.RAST.CDS.720.
- GDP + trdrd → H2O + dGDP + trdox in the cytosol_0. 2 Deoxyguanosine 5 diphosphate oxidized thioredoxin 2 oxidoreductase (EC 1.17.4.1), encoded by (Aliivibrio_sp._A23_bc67__testmultiplegenomes.RAST.CDS.4042 or Aliivibrio_sp._A23_bc67__testmultiplegenomes.RAST.CDS.187) or Aliivibrio_sp._A23_bc67__testmultiplegenomes.RAST.CDS.1778 or Aliivibrio_sp._A23_bc67__testmultiplegenomes.RAST.CDS.1777.
- H2O + ATP → PPi + AMP + 2 H+ in the cytosol_0. ATP diphosphohydrolase diphosphate forming (EC 3.6.1.8), encoded by Aliivibrio_sp._A23_bc67__testmultiplegenomes.RAST.CDS.720.
- ATP + dIDP ⇌ ADP + dITP in the cytosol_0. ATP dIDP phosphotransferase (EC 2.7.4.6), encoded by Aliivibrio_sp._A23_bc67__testmultiplegenomes.RAST.CDS.2411.
- H2O + dITP → PPi + 2 H+ + dIMP in the cytosol_0. 2'-Deoxyinosine-5'-triphosphate pyrophosphohydrolase (EC 3.6.1.-, 3.6.1.19), encoded by Aliivibrio_sp._A23_bc67__testmultiplegenomes.RAST.CDS.2620.
- ATP + trdrd → H2O + dATP + trdox in the cytosol_0. 2 Deoxyadenosine 5 triphosphate oxydized thioredoxin 2 oxidoreductase (EC 1.17.4.2), encoded by Aliivibrio_sp._A23_bc67__testmultiplegenomes.RAST.CDS.3383.
- H2O + ITP → PPi + 2 H+ + IMP in the cytosol_0. Inosine 5'-triphosphate pyrophosphohydrolase (EC 3.6.1.-, 3.6.1.19, 3.6.1.8), encoded by Aliivibrio_sp._A23_bc67__testmultiplegenomes.RAST.CDS.2620.
- ATP + IDP ⇌ ADP + ITP in the cytosol_0. ATP IDP phosphotransferase (EC 2.7.4.6), encoded by Aliivibrio_sp._A23_bc67__testmultiplegenomes.RAST.CDS.2411.
- H2O + ITP → Phosphate + H+ + IDP in the cytosol_0. ITP phosphohydrolase (EC 3.6.1.-, 3.6.1.15, 3.6.1.5), encoded by Aliivibrio_sp._A23_bc67__testmultiplegenomes.RAST.CDS.2468.

Genes: Aliivibrio_sp._A23_bc67__testmultiplegenomes.RAST.CDS.2228, Aliivibrio_sp._A23_bc67__testmultiplegenomes.RAST.CDS.2726, Aliivibrio_sp._A23_bc67__testmultiplegenomes.RAST.CDS.2725, Aliivibrio_sp._A23_bc67__testmultiplegenomes.RAST.CDS.624, Aliivibrio_sp._A23_bc67__testmultiplegenomes.RAST.CDS.2524, Aliivibrio_sp._A23_bc67__testmultiplegenomes.RAST.CDS.3236, Aliivibrio_sp._A23_bc67__testmultiplegenomes.RAST.CDS.1008, Aliivibrio_sp._A23_bc67__testmultiplegenomes.RAST.CDS.1119, Aliivibrio_sp._A23_bc67__testmultiplegenomes.RAST.CDS.2620, Aliivibrio_sp._A23_bc67__testmultiplegenomes.RAST.CDS.1688, Aliivibrio_sp._A23_bc67__testmultiplegenomes.RAST.CDS.573, Aliivibrio_sp._A23_bc67__testmultiplegenomes.RAST.CDS.2723, Aliivibrio_sp._A23_bc67__testmultiplegenomes.RAST.CDS.142, Aliivibrio_sp._A23_bc67__testmultiplegenomes.RAST.CDS.2838, Aliivibrio_sp._A23_bc67__testmultiplegenomes.RAST.CDS.727, Aliivibrio_sp._A23_bc67__testmultiplegenomes.RAST.CDS.1352, Aliivibrio_sp._A23_bc67__testmultiplegenomes.RAST.CDS.2242, Aliivibrio_sp._A23_bc67__testmultiplegenomes.RAST.CDS.3242, Aliivibrio_sp._A23_bc67__testmultiplegenomes.RAST.CDS.189, Aliivibrio_sp._A23_bc67__testmultiplegenomes.RAST.CDS.545, Aliivibrio_sp._A23_bc67__testmultiplegenomes.RAST.CDS.3090, Aliivibrio_sp._A23_bc67__testmultiplegenomes.RAST.CDS.2398, Aliivibrio_sp._A23_bc67__testmultiplegenomes.RAST.CDS.3383, Aliivibrio_sp._A23_bc67__testmultiplegenomes.RAST.CDS.1115, Aliivibrio_sp._A23_bc67__testmultiplegenomes.RAST.CDS.2411, Aliivibrio_sp._A23_bc67__testmultiplegenomes.RAST.CDS.484, Aliivibrio_sp._A23_bc67__testmultiplegenomes.RAST.CDS.1941, Aliivibrio_sp._A23_bc67__testmultiplegenomes.RAST.CDS.2770, Aliivibrio_sp._A23_bc67__testmultiplegenomes.RAST.CDS.140, Aliivibrio_sp._A23_bc67__testmultiplegenomes.RAST.CDS.2282, Aliivibrio_sp._A23_bc67__testmultiplegenomes.RAST.CDS.1367, Aliivibrio_sp._A23_bc67__testmultiplegenomes.RAST.CDS.419, Aliivibrio_sp._A23_bc67__testmultiplegenomes.RAST.CDS.288, Aliivibrio_sp._A23_bc67__testmultiplegenomes.RAST.CDS.571, Aliivibrio_sp._A23_bc67__testmultiplegenomes.RAST.CDS.418, Aliivibrio_sp._A23_bc67__testmultiplegenomes.RAST.CDS.1778, Aliivibrio_sp._A23_bc67__testmultiplegenomes.RAST.CDS.1777, Aliivibrio_sp._A23_bc67__testmultiplegenomes.RAST.CDS.2106, Aliivibrio_sp._A23_bc67__testmultiplegenomes.RAST.CDS.2837, Aliivibrio_sp._A23_bc67__testmultiplegenomes.RAST.CDS.718, Aliivibrio_sp._A23_bc67__testmultiplegenomes.RAST.CDS.177, Aliivibrio_sp._A23_bc67__testmultiplegenomes.RAST.CDS.2361, Aliivibrio_sp._A23_bc67__testmultiplegenomes.RAST.CDS.2362, Aliivibrio_sp._A23_bc67__testmultiplegenomes.RAST.CDS.2363, Aliivibrio_sp._A23_bc67__testmultiplegenomes.RAST.CDS.2357, Aliivibrio_sp._A23_bc67__testmultiplegenomes.RAST.CDS.2360, Aliivibrio_sp._A23_bc67__testmultiplegenomes.RAST.CDS.2358, Aliivibrio_sp._A23_bc67__testmultiplegenomes.RAST.CDS.2359, Aliivibrio_sp._A23_bc67__testmultiplegenomes.RAST.CDS.862, Aliivibrio_sp._A23_bc67__testmultiplegenomes.RAST.CDS.2729, Aliivibrio_sp._A23_bc67__testmultiplegenomes.RAST.CDS.2399, Aliivibrio_sp._A23_bc67__testmultiplegenomes.RAST.CDS.3705, Aliivibrio_sp._A23_bc67__testmultiplegenomes.RAST.CDS.472, Aliivibrio_sp._A23_bc67__testmultiplegenomes.RAST.CDS.720, Aliivibrio_sp._A23_bc67__testmultiplegenomes.RAST.CDS.2382, Aliivibrio_sp._A23_bc67__testmultiplegenomes.RAST.CDS.2468, Aliivibrio_sp._A23_bc67__testmultiplegenomes.RAST.CDS.4042, Aliivibrio_sp._A23_bc67__testmultiplegenomes.RAST.CDS.187, Aliivibrio_sp._A23_bc67__testmultiplegenomes.RAST.CDS.286, Aliivibrio_sp._A23_bc67__testmultiplegenomes.RAST.CDS.287, Aliivibrio_sp._A23_bc67__testmultiplegenomes.RAST.CDS.861, Aliivibrio_sp._A23_bc67__testmultiplegenomes.RAST.CDS.153

Subsystem: Purine metabolism